# Cell wall organisation > lignin > monolignol biosynthesis > Cyt-P450 hydroxylase electron supply > NADPH:cytochrome P450 reductase (CPR)

Organism: Aquilegia oxysepala
Source: MapMan bin assignment (PLAZA 5.0)

Genes assigned to this bin (2):
- Aqoxy6G00858
- Aqoxy7G03051

Identifier: 21.6.1.10.1
Parent bin: Cell wall organisation > lignin > monolignol biosynthesis > Cyt-P450 hydroxylase electron supply
